Glutamate biosynthesis V

Organism: Phoenix dactylifera
Source: Plant Reactome R-PDA-1119420; GO: L-glutamate biosynthetic process (GO:0097054)

Inferred computationally, by protein orthology, from the curated rice pathway; names of forms and residue numbers follow that pathway's proteins.

Part of: Amino acid biosynthesis

Steps:

(1) L-glutamine+2-oxaloglutarate+ 2 reduced ferredoxins->2 L-glutamate+2 oxidized ferredoxins
Inputs: 2 a reduced ferredoxin + L-Gln + 2OG
Outputs: 2 L-Glu + 2 an oxidized ferredoxin
Takes place in: plastid stroma
Catalysed by: Homologues of glutamate synthase (ferredoxin) (LOC_OS07G46460.1), glutamate synthase (ferredoxin) activity (EC 1.4.7.1)
Where:
  L-Gln = L-glutamine zwitterion
  2OG = 2-oxoglutarate(2-)
  L-Glu = L-glutamate(1-)
  Homologues of glutamate synthase (ferredoxin) (LOC_OS07G46460.1) = any of PDK_30s825311g002, PDK_30s1067401g003
Follows, from another pathway: Formation of L-Gln from L-Glu in cytosol (in Glutamine biosynthesis I)

Members (2): PDK_30s1067401g003, PDK_30s825311g002